One subsystem of Lelliottia_amnigena_S30_bc30_testmultiplegenomes (TheMEMOLab/SalmonMicrobialGenomeAtlas_SMGA), a genome-scale metabolic model of Lelliottia amnigena: 3 reactions and 8 genes.
The model file names no subsystems; reactions are grouped by the subsystem or pathway that their identifiers have in BiGG, VMH, KEGG or MetaCyc, so a group may be only a fragment of its pathway.

1. D Fructose 6 phosphate D glyceraldehyde 3 phosphate glycolaldehyde transferase, EC 2.2.1.1
   D-Fructose 6-phosphate + Glyceraldehyde 3-phosphate ⇌ D-Xylulose 5-phosphate + D-Erythrose 4-phosphate  (cytosol)
   Genes: (Lelliottia_amnigena_S30_bc30__testmultiplegenomes.RAST.CDS.3503 or Lelliottia_amnigena_S30_bc30__testmultiplegenomes.RAST.CDS.3028 or Lelliottia_amnigena_S30_bc30__testmultiplegenomes.RAST.CDS.3502) or Lelliottia_amnigena_S30_bc30__testmultiplegenomes.RAST.CDS.3602 or Lelliottia_amnigena_S30_bc30__testmultiplegenomes.RAST.CDS.3601

2. Sedoheptulose 1 7 bisphosphate D glyceraldehyde 3 phosphate lyase, EC 4.1.2.-, 4.1.2.13
   Sedoheptulose 1,7-bisphosphate ⇌ Dihydroxyacetone phosphate + D-Erythrose 4-phosphate  (cytosol)
   Genes: Lelliottia_amnigena_S30_bc30__testmultiplegenomes.RAST.CDS.3031 or Lelliottia_amnigena_S30_bc30__testmultiplegenomes.RAST.CDS.3752

3. ATP D ribulose 5 phosphate 1 phosphotransferase, EC 2.7.1.19
   ATP + D-Ribulose 5-phosphate → H+ + ADP + D-Ribulose 1,5-bisphosphate  (cytosol)
   Genes: Lelliottia_amnigena_S30_bc30__testmultiplegenomes.RAST.CDS.2559

Genes: Lelliottia_amnigena_S30_bc30__testmultiplegenomes.RAST.CDS.3503, Lelliottia_amnigena_S30_bc30__testmultiplegenomes.RAST.CDS.3028, Lelliottia_amnigena_S30_bc30__testmultiplegenomes.RAST.CDS.3502, Lelliottia_amnigena_S30_bc30__testmultiplegenomes.RAST.CDS.3602, Lelliottia_amnigena_S30_bc30__testmultiplegenomes.RAST.CDS.3601, Lelliottia_amnigena_S30_bc30__testmultiplegenomes.RAST.CDS.2559, Lelliottia_amnigena_S30_bc30__testmultiplegenomes.RAST.CDS.3031, Lelliottia_amnigena_S30_bc30__testmultiplegenomes.RAST.CDS.3752

Subsystem: Carbon fixation in photosynthetic organisms